EMBL GEMs Ventosimonas gracilis CV58, a genome-scale metabolic model of Ventosimonas gracilis CV58: subsystems with one or two reactions
The model file names no subsystems; reactions are grouped by the subsystem or pathway that their identifiers have in BiGG, VMH, KEGG or MetaCyc, so a group may be only a fragment of its pathway.

Lipids
- Acetyl-CoA + Dodecanoyl CoA n C120CoA <=> 3-Oxotetradecanoyl-CoA + CoA in the cytosol. Acetyl CoA C acyltransferase  dodecanoyl CoA, no gene assigned.
- NAD+ + Dodecanoyl CoA n C120CoA <=> H+ + NADH + Trans Dodec 2 enoyl CoA in the cytosol. Acyl CoA dehydrogenase  dodecanoyl CoA, encoded by WP_068392334.1.

Fatty Acid Degradation
- Crotonoyl-CoA + H+ + NADH => Butanoyl-CoA + NAD+ in the cytosol. Acyl-CoA dehydrogenase (butanoyl-CoA) (EC 1.3.99.2), encoded by WP_068392334.1.
- H+ + Trans-Hex-2-enoyl-CoA + NADH => Hexanoyl-CoA (n-C6:0CoA) + NAD+ in the cytosol. Acyl-CoA dehydrogenase (hexanoyl-CoA) (EC 1.3.1.44), encoded by WP_068392334.1.

Propanoate metabolism
- ATP + CoA + Propionate (n-C3:0) => AMP + Propanoyl-CoA + Diphosphate in the cytosol. Acetyl-CoA synthase (propionate) (EC 6.2.1.17), no gene assigned.
- CoA + NAD+ + (S)-Methylmalonate semialdehyde => CO2 + NADH + Propanoyl-CoA in the cytosol. (S)-Methylmalonate semialdehyde:NAD+ oxidoreductase (CoA-propanoylating) (EC 1.2.1.27), encoded by WP_068391138.1.

Nucleotides and nucleic acids
- ATP + Deoxycytidine => ADP + DCMP + H+ in the cytosol. Deoxycytidine kinase (EC 2.7.1.145, 2.7.1.213, 2.7.1.74), no gene assigned.

Nucleotide Metabolism
- AMP + Inorganic triphosphate <=> ADP + Diphosphate in the cytosol. Adenylate kinase (Inorganic triphosphate) (EC 2.7.4.3), no gene assigned.
- H+ + H2O + 5-Methylcytosine <=> Ammonium + Thymine in the cytosol. 5-Methylcytosine aminohydrolase (EC 3.5.4.1), encoded by WP_068386956.1.

Transport of unknown mechanism
- Acetamide [extracellular space] <=> Acetamide [cytosol]. Acetamide transport, extracellular, no gene assigned.

Thiamine metabolism
- 5-amino-1-(5-phospho-D-ribosyl)imidazole + 2 H+ => 4-Amino-5-hydroxymethyl-2-methylpyrimidine + Glycolaldehyde + Phosphate in the cytosol. 4 amino 5 hydroxymethyl 2 methylpyrimidine synthetase, no gene assigned.

Coenzymes and prosthetic groups
- 5-amino-1-(5-phospho-D-ribosyl)imidazole + H2O => 4-Amino-5-hydroxymethyl-2-methylpyrimidine + Glycolaldehyde + 0.5 O2 + Phosphate in the cytosol. 4 amino 5 hydroxymethyl 2 methylpyrimidine synthetase, no gene assigned.

IMP Biosynthesis
- 5-amino-1-(5-phospho-D-ribosyl)imidazole + CO2 <=> 5-amino-1-(5-phospho-D-ribosyl)imidazole-4-carboxylate + H+ in the cytosol. Phosphoribosylaminoimidazole carboxylase (EC 4.1.1.21), encoded by WP_068387012.1 and WP_068387015.1.

Redox Metabolism
- Formaldehyde + H2O + NAD+ => Formate + 2 H+ + NADH in the cytosol. Aldehyde dehydrogenase  formaldehyde  NAD (EC 1.2.1.46), encoded by WP_068393130.1.

Other Amino Acid Metabolism
- H2O + Acetamide => Acetate + Ammonium in the cytosol. Amidase (EC 3.5.1.4), encoded by WP_068391831.1.
- Choline + NAD+ => Betaine aldehyde + H+ + NADH in the cytosol. Choline dehydrogenase (EC 1.1.1.1), encoded by WP_068389095.1 or WP_068389189.1.

ATP-driven transport
- ATP [cytosol] + H2O [cytosol] + L-Asparagine [extracellular space] => ADP [cytosol] + L-Asparagine [cytosol] + H+ [cytosol] + Phosphate [cytosol]. L-asparagine transport via ABC system, no gene assigned.

Alternate Carbon and Nitrogen source, Amines and Polyamines Metabolism
- Betaine aldehyde + H2O + NADP+ => Glycine betaine + 2 H+ + NADPH in the cytosol. Betaine-aldehyde dehydrogenase (EC 1.2.1.8), encoded by WP_068389089.1 or WP_068393130.1.
- H2O + Choline sulfate => Choline + H+ + Sulfate in the cytosol. CHOLINE-SULFATASE-RXN (EC 3.1.6.6), no gene assigned.

Transport, ABC system
- ATP [cytosol] + H2O [cytosol] + Choline sulfate [periplasm] => ADP [cytosol] + H+ [cytosol] + Phosphate [cytosol] + Choline sulfate [cytosol]. Choline sulfate ABC transporter, no gene assigned.

Membrane bioenergetics
- 4 H+ [cytosol] + 0.5 O2 [cytosol] + Menaquinol 7 [cytosol] => H2O [cytosol] + 4 H+ [extracellular space] + Menaquinone 7 [cytosol]. Menauinol oxidase  72 protons, no gene assigned.
- FMN + H+ + NADPH => NADP+ + Flavin mononucleotide reduced in the cytosol. FMN reductase  NADPH dependent, no gene assigned.

Purine metabolism
- ATP + Deoxyadenosine => ADP + DAMP + H+ in the cytosol. Deoxyadenosine kinase (EC 2.7.1.76), no gene assigned.
- ATP + Deoxyguanosine => ADP + DGMP + H+ in the cytosol. Deoxyguanosine kinase (EC 2.7.1.113, 2.7.1.145, 2.7.1.74), no gene assigned.

Pyrimidine metabolism
- CTP + H+ + H2O => Ammonium + UTP in the cytosol. DCTP deaminase (EC 3.5.4.13), encoded by WP_068391870.1.

Pyrimidine catabolism
- 5,6-dihydrouracil + H2O => H+ + N-Carbamoyl-beta-alanine in the cytosol. Dihydropyrimidinase (5,6-dihydrouracil) (EC 3.5.2.2), no gene assigned.
- 2 H+ + H2O + N-Carbamoyl-beta-alanine => Beta-Alanine + CO2 + Ammonium in the cytosol. B-ureidopropionase (EC 3.5.1.6), encoded by WP_068391290.1.

Riboflavin metabolism
- GTP + 3 H2O => Formate + 2 H+ + Diphosphate + 2 5 Diamino 6 hydroxy 4 5 phosphoribosylamino pyrimidine in the cytosol. GTP cyclohydrolase II, encoded by WP_068387247.1 or WP_068391189.1.
- H+ + H2O + 2 5 Diamino 6 hydroxy 4 5 phosphoribosylamino pyrimidine => 5-Amino-6-(5'-phosphoribosylamino)uracil + Ammonium in the cytosol. Diaminohydroxyphosphoribosylaminopyrimidine deaminase, encoded by WP_079214103.1.

Valine, leucine and isoleucine degradation
- H2O + 2-Methylprop-2-enoyl-CoA => (S)-3-Hydroxyisobutyryl-CoA in the cytosol. 3-hydroxyacyl-CoA dehydratase (3-hydroxyisobutyryl-CoA) (mitochondria) (EC 4.2.1.17), no gene assigned.

Central Metabolism
- FAD + Glycerol 3-phosphate => Dihydroxyacetone phosphate + FADH2 in the cytosol. Glycerol-3-phosphate dehydrogenase (FAD) (EC 1.1.99.5), encoded by WP_068386557.1.
- Acetoacetate + Succinyl-CoA => Acetoacetyl-CoA + Succinate in the cytosol. 3-oxoacid CoA-transferase (Succinyl-CoA: acetoacetate) (EC 2.8.3.5), encoded by WP_068387072.1 or (WP_068387072.1 and WP_068387075.1).

Galactose metabolism
- H2O + Tryptophanyl-beta-D-glucuronide => D-Glucuronate + H+ + L-Tryptophan in the cytosol. Beta-glucuronidase (tryptophanyl), no gene assigned.
- L-Tryptophan + UDP-D-glucuronate <=> UDP + Tryptophanyl-beta-D-glucuronide in the cytosol. Glucuronosyltransferase (tryptophanyl), no gene assigned.

Glyoxylate and dicarboxylate metabolism
- Glycolate + O2 => Glyoxylate + Hydrogen peroxide in the cytosol. Glycolate oxidase (EC 1.1.3.15), no gene assigned.
- Glyoxylate + H2O + NAD+ => 2 H+ + NADH + Oxalate in the cytosol. Glyoxylate oxidase, encoded by WP_068393130.1.

Glycerolipid metabolism
- D-Glyceraldehyde + H2O + NAD+ => (R)-Glycerate + 2 H+ + NADH in the cytosol. D-Glyceraldehyde dehydrogenase (EC 1.2.1.3), encoded by WP_068393130.1.

Calvin cycle/Pentose phosphate pathway
- (R)-S-Lactoylglutathione <=> Reduced glutathione + Methylglyoxal in the cytosol. Glyoxalase I; Ni-dependent (EC 4.4.1.5), encoded by WP_068390378.1.

Glutathione metabolism
- 2 Reduced glutathione + Hydrogen peroxide => Oxidized glutathione + 2 H2O in the cytosol. Glutathione peridoxase (EC 1.11.1.9), encoded by WP_068389235.1.

Tyrosine metabolism
- 2-Hydroxyhepta-2-4-dienedioate <=> 2-Oxohept-3-ene-1,7-dioate in the cytosol. 2-hydroxyhepta-2,4-diene-1,7-dioate isomerase, encoded by WP_068388845.1.

Glycine, serine, alanine, and threonine metabolism
- L-Homoserine + NAD+ <=> L-Aspartate 4-semialdehyde + H+ + NADH in the cytosol. HSDx (EC 1.1.1.3), encoded by WP_068392426.1.

Amino acids and related molecules
- L-Glutamine + 5-[(5-phospho-1-deoxyribulos-1-ylamino)methylideneamino]-1-(5-phosphoribosyl)imidazole-4-carboxamide => 5-Amino-1-(5-Phospho-D-ribosyl)imidazole-4-carboxamide + D-erythro-1-(Imidazol-4-yl)glycerol 3-phosphate + L-Glutamate + 2 H+ in the cytosol. Imidazole glycerol 3 phosphate synthase (EC 2.4.2.-, 4.1.3.-, 4.3.2.), encoded by WP_068388774.1.
- L-Glutamate + 3-(Imidazol-4-yl)-2-oxopropyl phosphate => 2-Oxoglutarate + H+ + L-Histidinol phosphate in the cytosol. Histidinol phosphate transaminase (EC 2.6.1.9), encoded by WP_068388777.1 or WP_068389041.1.

Anaplerotic Pathway
- Menaquinol 8 + 2 Pyruvate + Dihydrolipoyl carrier protein LarG <=> 2 D-Lactate + Menaquinone 8 + Lipoyl carrier protein LarG in the cytosol. Lactate dehydrogenase, no gene assigned.

Polyprenyl Metabolism
- 2-C-methyl-D-erythritol 2,4-cyclodiphosphate + H+ => 1-hydroxy-2-methyl-2-(E)-butenyl 4-diphosphate + H2O in the cytosol. 2C-methyl-D-erythritol 2,4 cyclodiphosphate dehydratase, encoded by WP_068386989.1.

Inositol phosphate metabolism
- D-Glucose 6-phosphate => 1D-myo-Inositol 1-phosphate in the cytosol. Myo Inositol 1 phosphate synthase (EC 5.5.1.4), no gene assigned.

Other
- H+ + Ammonia <=> Ammonium in the cytosol. Ammomnium proton dissociation, spontaneous (no gene).

Biomass and maintenance functions
- ATP + H2O => ADP + H+ + Phosphate in the cytosol. Nucleoside-triphosphatase (ATP) (EC 3.6.4.9), encoded by WP_068387822.1 or WP_068389079.1 or WP_068391340.1.
- ATP + H2O => ADP + H+ + Phosphate in the cytosol. ATP maintenance requirement (EC 3.6.1.15, 3.6.1.3, 3.6.1.5), spontaneous (no gene).

Photorespiration/Glyoxylate Degredation
- H+ + Oxalate => CO2 + Formate in the cytosol. Oxalate decarboxylase (EC 4.1.1.2), encoded by WP_079214075.1.

Gluconeogenesis
- H+ + Pyruvate + Lipoamide => CO2 + S-Acetyldihydrolipoamide in the cytosol. Pyruvate dehydrogenase (lipoamide) (EC 1.2.4.1), encoded by WP_068389687.1.
- CoA + S-Acetyldihydrolipoamide <=> Acetyl-CoA + Dihydrolipoamide in the cytosol. Pyruvate dehydrogenase (dihydrolipoamide) reversible (EC 2.3.1.12), encoded by WP_068389662.1.

Fatty Acid Metabolism
- H2O + Phosphatidylethanolamine (dihexadecanoyl, n-C16:0) => 2-Acyl-sn-glycero-3-phosphoethanolamine (n-C16:0) + H+ + Hexadecanoate (n-C16:0) in the cytosol. PLIPA1E160 (EC 3.1.1.32), no gene assigned.
- H2O + Phosphatidylethanolamine (dioctadecanoyl, n-C18:0) => 2-Acyl-sn-glycero-3-phosphoethanolamine (n-C18:0) + H+ + Octadecanoate (n-C18:0) in the cytosol. PLIPA1E180 (EC 3.1.1.32), no gene assigned.

Respiration
- ATP + Diphosphate => ADP + Inorganic triphosphate in the cytosol. Polyphosphate kinase, encoded by WP_068387353.1.

Nucleotides
- ATP + H+ + Sulfate => Adenosine 5'-phosphosulfate + Diphosphate in the cytosol. Sulfate adenylyltransferase (EC 2.7.7.4), encoded by WP_068391518.1 and WP_068391521.1.

Lipopolysaccharide biosynthesis
- DTDP-L-rhamnose + NADP+ <=> DTDP-4-dehydro-6-deoxy-L-mannose + H+ + NADPH in the cytosol. DTDP-4-dehydrorhamnose reductase (EC 1.1.1.133), encoded by WP_068387226.1.

Cofactor and Prosthetic Group Metabolism
- Hydrogen peroxide + Reduced thioredoxin => 2 H2O + Oxidized thioredoxin in the cytosol. Hydrogen peroxide reductase (thioredoxin) (EC 1.11.1.16), encoded by (WP_068387322.1 and WP_068387480.1) or (WP_068387322.1 and WP_068388610.1).

Tryptophan metabolism
- 2-Oxoglutarate + L-Tryptophan <=> L-Glutamate + Indolepyruvate in the cytosol. Tryptophan transaminase (EC 2.6.1.27), encoded by WP_068388386.1 or WP_068391317.1.

Aminosugar metabolism
- H2O + UDP-N-acetyl-D-glucosamine => N-Acetyl-D-mannosamine + H+ + UDP in the cytosol. UDP-N-acetyl-D-glucosamine 2-epimerase (Hydrolysis) (EC 5.1.3.7), encoded by WP_068388789.1.

Aromatic Compounds Degradation, Toluene Pathway
- H+ + NADH + O2 + Toluene => H2O + NAD+ + Benzyl alcohol in the cytosol. Toluene monooxygenase  pWW0 (EC 1.14.13, 1.14.13.), encoded by WP_068392450.1 and WP_079214151.1.